Riboflavin biosynthesis in Marinobacter pelagius

Class: Cofactor biosynthesis. Proteins placed by automatic annotation (unreviewed entries).

Sub-pathway: 2-hydroxy-3-oxobutyl phosphate from D-ribulose 5-phosphate
Step 1 of 1: 3,4-dihydroxy-2-butanone-4-phosphate synthase (EC 4.1.99.12). Genes: ribB (SAMN04487961_3109, A0A1I4Z210)
  D-ribulose 5-phosphate = (2S)-2-hydroxy-3-oxobutyl phosphate + formate + H(+) [RHEA:18457]

Sub-pathway: 5-amino-6-(D-ribitylamino)uracil from GTP
Step 1 of 4: GTP cyclohydrolase II (EC 3.5.4.25). Genes: ribA (SAMN04487961_2951, A0A1I4YI11)
  GTP + 4 H2O = 2,5-diamino-6-hydroxy-4-(5-phosphoribosylamino)-pyrimidine + formate + 2 phosphate + 3 H(+) [RHEA:23704]
Step 2 of 4: diaminohydroxyphosphoribosylaminopyrimidine deaminase (EC 3.5.4.26); 5-amino-6-(5-phosphoribosylamino)uracil reductase (EC 1.1.1.193). Genes: SAMN04487961_3108 (A0A1I4Z241)
  2,5-diamino-6-hydroxy-4-(5-phosphoribosylamino)-pyrimidine + H2O + H(+) = 5-amino-6-(5-phospho-D-ribosylamino)uracil + NH4(+) [RHEA:21868]
  5-amino-6-(5-phospho-D-ribitylamino)uracil + NADP(+) = 5-amino-6-(5-phospho-D-ribosylamino)uracil + NADPH + H(+) [RHEA:17845]

Sub-pathway: riboflavin from 2-hydroxy-3-oxobutyl phosphate and 5-amino-6-(D-ribitylamino)uracil
Step 1 of 2: 6,7-dimethyl-8-ribityllumazine synthase (EC 2.5.1.78). Genes: ribH (SAMN04487961_3110, A0A1I4Z2D5)
  (2S)-2-hydroxy-3-oxobutyl phosphate + 5-amino-6-(D-ribitylamino)uracil = 6,7-dimethyl-8-(1-D-ribityl)lumazine + phosphate + 2 H2O + H(+) [RHEA:26152]
